53378.3 (emmamglass/ProbioticsAndWomensHealth): Reactions with no subsystem
Organism: Mycobacterium paraffinicum
124 reactions and 273 genes.
Identifiers like rav:AAT18_10095 are KEGG genes, often of other species, which seem to stand in for this genome's matching genes.

- Adenosine 3-5-bisphosphate + H2O → Phosphate + AMP in the cytosol. 3'(2'),5'-BISPHOSPHATE-NUCLEOTIDASE-RXN (EC 3.1.3.7), encoded by rav:AAT18_10095 or mfj:MFLOJ_02070 or mid:MIP_05298 or mmm:W7S_09795 or dal:Dalk_2742 or kst:KSMBR1_2007.
- N-Acetylmuramoyl-Ala + H2O ⇌ N-Acetyl-D-muramoate + L-Alanine in the cytosol. N-Acetylmuramoyl-Ala amidohydrolase (EC 3.5.1.28), encoded by roc:HF520_02550 or mao:MAP4_4467 or bcx:BCA_1108 or bcy:Bcer98_2303 or micg:GJV80_20440 or cbol:CGC65_22710 or mfun:GXM21_06390 or mavi:RC58_17650 or mit:OCO_21520.
- 0.5 L-Alanine + 0.25 L-Arginine + 0.5 L-Asparagine + 0.5 L-Aspartate + 0.05 L-Cysteine + 0.25 L-Glutamine + 0.5 L-Glutamate + 0.5 Glycine + 0.05 L-Histidine + 0.5 L-Isoleucine + 0.5 L-Leucine + 0.5 L-Lysine + 0.25 L-Methionine + 0.5 L-Phenylalanine + 0.25 L-Proline + 0.5 L-Serine + 0.5 L-Threonine + 0.05 L-Tryptophan + 0.25 L-Tyrosine + 0.5 L-Valine + H2O + 20 ATP → Protein biosynthesis + 20 ADP + 20 Phosphate in the cytosol. Protein biosynthesis, no gene assigned.
- 0.4 Protein biosynthesis + 0.15 RNA transcription + 0.05 DNA replication + 0.05 Lipid + 0.2 Cell Wall polymer + 0.2 Cofactor Pool + 20 H2O + 20 ATP → Biomass + 20 ADP + 20 Phosphate in the cytosol. Biomass Reaction, no gene assigned.
- Vitamin K + NADH + H+ ⇌ Reduced Vitamin K + NAD in the cytosol. NADH:(quinone-acceptor) oxidoreductase (EC 1.6.5.2), encoded by dat:HRM2_16600 or emg:BBD33_11400 or dtu:Dtur_0330 or mpa:MAP_3035 or nah:F5544_41920 or esj:SJ05684_b55300 or mrm:A7982_07716 or mmal:CKJ54_23590 or rop:ROP_32780 or vma:VAB18032_26070 or samb:SAM23877_5595.
- Se-Methylselenocysteine + (5-L-Glutamyl)-peptide ⇌ 5-L-Glutamyl-Se-methylselenocysteine + Peptide in the cytosol. (5-L-Glutamyl)-Peptide:Se-Methylselenocysteine 5-Glutamyltransferase (EC 2.3.2.2), encoded by amd:AMED_0106 or mhad:B586_05195.
- Leukotriene C4 + H2O ⇌ LTD4 + 2-Aminoglutaric acid in the cytosol. gamma-glutamyltranspeptidase family protein (EC 2.3.2.2), encoded by amd:AMED_0106 or mhad:B586_05195.
- 2-Aminoglutaric acid + H+ + L-3-Cyanoalanine → CO2 + gamma-Glutamyl-3-aminopropiononitrile + H2O in the cytosol. Gamma Glutamyl Beta Aminopropiononitrile Amidohydrolase, encoded by amd:AMED_0106 or mhad:B586_05195.
- 2 Reducedferredoxin + 2 H+ ⇌ 2 Oxidizedferredoxin + H2 in the cytosol. (FeFe)-hydrogenase (EC 1.12.7.2, 1.12.99.-), encoded by vai:BU251_04515 or thg:TCELL_1277 or gem:GM21_3972 or acf:AciM339_1163 or nth:Nther_0884 or bih:BIP78_0246 or mfo:Metfor_0144 or mif:Metin_0383.
- 7 H+ + Selenite + 6 Reducedferredoxin ⇌ 3 H2O + Selenide + 6 Oxidizedferredoxin in the cytosol. Hydrogen-sulfide:ferredoxin oxidoreductase (EC 1.8.7.1), encoded by myo:OEM_19120 or mfj:MFLOJ_53160.
- CO2 + H+ + Succinyl-CoA + Reducedferredoxin ⇌ CoA + 2-Oxoglutarate + Oxidizedferredoxin in the cytosol. 2-oxoglutarate synthase (EC 1.2.7.3), encoded by mia:OCU_17990 or mpa:MAP_2277c.
- Neurosporene + H2 → zeta-Carotene in the cytosol. Zeta Carotene Hydrogen Donor Oxygen Oxidoreductase, encoded by mmal:CKJ54_17600.
- Protein serine + Dolichyl phosphate D-mannose ⇌ Dolichyl phosphate + O-D-Mannosylprotein + H+ in the cytosol. Dolichyl-phosphate-D-mannose:protein O-D-mannosyltransferase (EC 2.4.1.109), encoded by mit:OCO_09980.
- Dihydrolipoamide + NAD ⇌ Lipoamide + NADH + H+ in the cytosol. Dihydrolipoamide Dehydrogenase (EC 1.8.1.4), encoded by des:DSOUD_2790 or dcb:C3Y92_06225 or msa:Mycsm_03597 or cox:E0W60_31765 or mdx:BTO20_29355 or mkn:MKAN_18225 or cap:CLDAP_39200 or abae:CL176_03720.
- Pyruvate + H+ + Lipoamide → S-Acetyldihydrolipoamide + CO2 in the cytosol. PYRUVATEDECARB-RXN (EC 1.2.4.1), encoded by mgro:FZ046_12665 or swi:Swit_0839 or myo:OEM_07340 or mpa:MAP_1994 or myo:OEM_15470 or mkn:MKAN_04190 or mchi:AN480_08575 or mmi:MMAR_3490.
- 3-Methyl-2-oxobutanoate + H+ + Lipoamide → S-(2-Methylpropionyl)-dihydrolipoamide + CO2 in the cytosol. 3-Methyl-2-Oxobutanoate:Lipoamide Oxidoreductase(Decarboxylating And Acceptor-2-Methylpropanoylating) (EC 1.2.4.4), encoded by mrh:MycrhN_0137 or mthn:4412656_03742 or sta:STHERM_c19760 or sfc:Spiaf_2502.
- 2-Oxo-3-methylvalerate + H+ + Lipoamide ⇌ S-(2-Methylbutanoyl)-dihydrolipoamide + CO2 in the cytosol. 2-oxoisovalerate dehydrogenase, putative / 3-methyl-2-oxobutanoate dehydrogenase, putative / branched-chain alpha-keto acid dehydrogenase E1 alpha subunit, putative (EC 1.2.4.4), encoded by mrh:MycrhN_0137 or mthn:4412656_03742 or sta:STHERM_c19760 or sfc:Spiaf_2502.
- 2 GTP ⇌ cdiGMP + 2 PPi + 2 H+ in the cytosol. Pled (EC 2.7.7.65), encoded by din:Selin_2550 or ssyi:EKG83_31635 or scl:sce8626 or lbi:LEPBI_p0053 or aez:C3E78_12030 or hoh:Hoch_0219 or mmet:MCMEM_0128 or mzi:HWN40_06070 or wma:WM2015_2827 or fra:Francci3_2523 or mtea:DK419_19500 or dti:Desti_0042 or aab:A4R43_11530 or scl:sce1764 or rhb:NY08_1527 or dej:AWY79_05165 or nmv:NITMOv2_0315.
- H2O + cdiGMP ⇌ 5'-Phosphoguanylyl(3'->5')guanosine + H+ in the cytosol. Phosphodiesterase (Misleading) (EC 3.1.4.52), encoded by ksc:CD178_02739.
- dTDPglucose ⇌ dTDP-galactose in the cytosol. dTDPglucose 4-epimerase (EC 5.1.3.2), encoded by mdn:JT25_008190 or mmal:CKJ54_21600 or hoe:IMCC20628_01295 or mav:MAV_0524 or bcet:V910_101259 or erf:FIU90_05980 or pfla:Pflav_057660 or mmal:CKJ54_11315 or gob:Gobs_3468 or ssyi:EKG83_15165 or ccro:CMC5_056710 or mpa:MAP_2967c or mmc:Mmcs_3760 or kfl:Kfla_2495 or halu:HUG12_21325 or mshg:MSG_04020 or adg:Adeg_1969.
- 2 Obtusifoliol + 2 NADPH + 3 O2 → 2 Formate + 2 delta8,14 -Sterol + 2 H2O + 2 NADP + 4 H+ in the cytosol. Sterol Nadph Oxygen Oxidoreductase 14 Methyl Cleaving, encoded by samy:DB32_006288 or mca:MCA2711 or mnv:MNVI_11300 or mav:MAV_0708 or mmob:F6R98_20975 or metu:GNH96_14140 or sini:GT972_07865 or mbur:EQU24_17575 or gpb:HDN1F_11100 or mah:MEALZ_0770.
- 2 Lanosterol + 2 NADPH + 3 O2 → 2 4,4-Dimethyl-5alpha-cholesta-8,14,24-trien-3beta-ol + 2 H2O + 2 NADP + 2 Formate + 4 H+ in the cytosol. Lanosterol Nadph Oxygen Oxidoreductase 14 Methyl Cleaving, encoded by samy:DB32_006288 or mca:MCA2711 or mnv:MNVI_11300 or mav:MAV_0708 or mmob:F6R98_20975 or metu:GNH96_14140 or sini:GT972_07865 or mbur:EQU24_17575 or gpb:HDN1F_11100 or mah:MEALZ_0770.
- 2 S + Protein N6-(octanoyl)lysine + S-Adenosyl-L-methionine ⇌ L-Methionine + 5'-Deoxyadenosine + Protein N6-(lipoyl)lysine + H+ in the cytosol. Protein N6 Octanoyl Lysine Sulfur Sulfurtransferase, encoded by mchi:AN480_11480.
- NAD + 4-(Phosphonooxy)-threonine → NADH + CO2 + 3-Amino-2-oxopropyl phosphate in the cytosol. 4-(phosphonooxy)threonine:NAD oxidoreductase (EC 1.1.1.262), encoded by rhj:HZY79_12550.
- Monocarboxylic acid amide + H2O ⇌ Carboxylic acid + NH3 in the cytosol. Monocarboxylic acid amide amidohydrolase (EC 3.5.1.4), encoded by mkn:MKAN_11480 or mpa:MAP_2143 or mchi:AN480_07575 or lagg:B0E33_10030 or mpa:MAP_2954c.
- Pyruvate + 2-Hydroxyethyl-ThPP ⇌ (2S)-2-hydroxy-2-methyl-3-oxobutanoate + TPP in the cytosol. (S)-2-Acetolactate pyruvate-lyase (carboxylating) (EC 2.2.1.6), encoded by mshg:MSG_00428 or mfj:MFLOJ_41250 or msa:Mycsm_04004 or amyy:YIM_06060 or mpa:MAP_3037c or mia:OCU_36750 or mav:MAV_2895 or mdx:BTO20_16975 or sho:SHJGH_1504 or mavi:RC58_01245 or mhad:B586_18540.
- 2-Oxobutyrate + 2-Hydroxyethyl-ThPP ⇌ 2-Aceto-2-hydroxybutanoate + TPP in the cytosol. (S)-2-Aceto-2-hydroxybutanoate pyruvate-lyase (carboxylating) (EC 2.2.1.6), encoded by mshg:MSG_00428 or mfj:MFLOJ_41250 or msa:Mycsm_04004 or amyy:YIM_06060 or mpa:MAP_3037c or mia:OCU_36750 or mav:MAV_2895 or mdx:BTO20_16975 or sho:SHJGH_1504 or mavi:RC58_01245 or mhad:B586_18540.
- Pyruvate + 2-Hydroxyethyl-ThPP ⇌ TPP + ALCTT in the cytosol. 2-Acetolactate pyruvate-lyase (carboxylating) (EC 2.2.1.6), encoded by mshg:MSG_00428 or mfj:MFLOJ_41250 or msa:Mycsm_04004 or amyy:YIM_06060 or mpa:MAP_3037c or mia:OCU_36750 or mav:MAV_2895 or mdx:BTO20_16975 or sho:SHJGH_1504 or mavi:RC58_01245 or mhad:B586_18540.
- Riboflavin + NADH + 2 H+ ⇌ Reduced riboflavin + NAD in the cytosol. Reduced-Riboflavin:Nad+ Oxidoreductase (EC 1.5.1.30, 1.5.1.41), encoded by ldb:Ldb2060 or buq:AC233_26780.
- NADH + FAD + H+ ⇌ NAD + FADH2 in the cytosol. Fadh2:Nad+ Oxidoreductase (EC 1.5.1.37), encoded by ldb:Ldb2060 or buq:AC233_26780.
- 5beta-Cholestane-3alpha,7alpha,26-triol + NAD ⇌ 3alpha,7alpha-Dihydroxy-5beta-cholestan-26-al + NADH + H+ in the cytosol. rxn03282 (EC 1.1.1.1), encoded by efi:OG1RF_10106 or paus:NCTC13651_01146 or nfa:NFA_35620 or rpb:RPB_1148 or mpa:MAP_1613c or myo:OEM_49560.
- H2O + NAD + 3alpha,7alpha-Dihydroxy-5beta-cholestan-26-al ⇌ 3alpha,7alpha-Dihydroxy-5beta-cholestanate + NADH + 2 H+ in the cytosol. 3alpha,7alpha-Dihydroxy-5beta-cholestan-26-al:NAD+ oxidoreductase (EC 1.2.1.3), encoded by mthn:4412656_00732 or bxe:Bxe_A0172 or mmal:CKJ54_08205 or mmal:CKJ54_04045 or mrh:MycrhN_0082 or mia:OCU_17300 or abo:ABO_2709 or mir:OCQ_12480 or mter:4434518_03352 or mpa:MAP_3513 or mshg:MSG_00310 or nno:NONO_c28010 or psea:WY02_17810 or mid:MIP_07359 or mmal:CKJ54_08065 or mia:OCU_13130 or mit:OCO_14280 or mit:OCO_13440 or sld:T261_0279 or fri:FraEuI1c_4321 or mmm:W7S_05780 or myo:OEM_06140 or mpa:MAP_1658 or src:M271_39495.
- 2-Propyn-1-al + H2O + NAD ⇌ Propynoate + NADH + 2 H+ in the cytosol. 2-Propyn-1-al:NAD+ oxidoreductase (EC 1.2.1.3), encoded by mthn:4412656_00732 or bxe:Bxe_A0172 or mmal:CKJ54_08205 or mmal:CKJ54_04045 or mrh:MycrhN_0082 or mia:OCU_17300 or abo:ABO_2709 or mir:OCQ_12480 or mter:4434518_03352 or mpa:MAP_3513 or mshg:MSG_00310 or nno:NONO_c28010 or psea:WY02_17810 or mid:MIP_07359 or mmal:CKJ54_08065 or mia:OCU_13130 or mit:OCO_14280 or mit:OCO_13440 or sld:T261_0279 or fri:FraEuI1c_4321 or mmm:W7S_05780 or myo:OEM_06140 or mpa:MAP_1658 or src:M271_39495.
- 3-Oxo-2-methylpropanoate + NAD + CoA ⇌ NADH + CO2 + Propionyl-CoA in the cytosol. 2-Methyl-3-oxopropanoate:NAD+ oxidoreductase (CoA-propanoylating) (EC 1.2.1.27), encoded by mmal:CKJ54_20525 or mul:MUL_0837 or mshg:MSG_00966 or lpil:LIP_2868 or mit:OCO_43070.
- H2O + 2 NAD + L-Histidinol ⇌ 2 NADH + 3 H+ + L-Histidine in the cytosol. Histidinol dehydrogenase (EC 1.1.1.23), encoded by mshg:MSG_02256.
- GDP-mannose + D-GlcA-beta-(1->2)-D-Man-alpha-(1->3)-D-Glc-beta-(1->4)-D-Glc-alpha-1-diphospho-ditrans,octacis-undecaprenol ⇌ D-Man-beta-(1,4)- GlcA-beta-(1,2)-D-Man-alpha-(1,3)-D-Glc-beta-(1,4)-Glc-alpha-1-diphosphoundecaprenol + GDP in the cytosol. GDP-mannose:GlcA-beta-(1->2)-D-Man-alpha-(1->3)-D-Glc-beta-(1->4)-D-Glc-alpha-1-diphospho-ditrans,octacis-undecaprenol 4-beta-mannosyltransferase (EC 2.4.1.251), encoded by hsu:HLASF_1523.
- Methanol + H2O2 → Formaldehyde + 2 H2O in the cytosol. Methanol Hydrogen Peroxide Oxidoreductase (EC 1.11.1.21, 1.11.1.6, 1.11.1.7), encoded by mav:MAV_2753 or mshg:MSG_04711 or mthn:4412656_04451 or sen:SACE_3861 or mavi:RC58_10495 or myo:OEM_33740 or rsa:RSal33209_0845.
- UDP-L-arabinofuranose ⇌ UDP-L-arabinose in the cytosol. Os03g0599800 protein (EC 5.4.99.30), encoded by myo:OEM_02230.
- ATP + D-Fructose ⇌ ADP + H+ + D-fructose-6-phosphate in the cytosol. Fructokinase (EC 2.7.1.1, 2.7.1.4), encoded by mshg:MSG_04110 or micg:GJV80_01630.
- Acyl-[acyl-carrier protein] + NADP ⇌ trans-2,3-Dehydroacyl-[acyl-carrier protein] + NADPH + H+ in the cytosol. 1.3.1.10-RXN (EC 1.3.1.104, 1.3.1.39), encoded by ndk:I601_1166 or caba:SBC2_30110.
- N-Acyl-L-homoserine lactone + H2O ⇌ N-Acyl-L-homoserine + H+ in the cytosol. N-acyl-L-homoserine-lactone lactonohydrolase (EC 3.1.1.81), encoded by noz:DMB37_20545 or lagg:B0E33_10345.
- FAD + (25S)-3alpha,7alpha,12alpha-Trihydroxy-5beta-cholestan-26-oyl-CoA ⇌ 3alpha,7alpha,12alpha-Trihydroxy-5beta-cholest-24-enoyl-CoA + FADH2 in the cytosol. R04592 (EC 1.3.99.-), encoded by mmal:CKJ54_12265 or mlb:MLBr02563 or mjl:Mjls_4688.
- 3alpha,7alpha-Dihydroxy-5beta-cholestanoyl-CoA + FAD ⇌ 3alpha,7alpha-Dihydroxy-5beta-cholest-24-enoyl-CoA + FADH2 in the cytosol. rxn03129 (EC 1.3.99.-), encoded by mmal:CKJ54_12265 or mlb:MLBr02563 or mjl:Mjls_4688.
- beta-Carotene → Isorenieratene + 8 H+ in the cytosol. rxn07391, encoded by hoh:Hoch_2162 or mmm:W7S_18580.
- tRNA uridine + C15812 + ATP ⇌ tRNA containing s2U + C15811 + PPi + AMP in the cytosol. [enzyme]-S-sulfanylcysteine:tRNA-uridine sulfurtransferase(ATP-hydrolysing) (EC 2.8.1.4), encoded by mir:OCQ_38130.
- H2S2O3 + O-Acetyl-L-serine + trdrd ⇌ Acetate + H+ + Sulfite + L-Cysteine + trdox in the cytosol. O3-Acetyl-L-serine acetate-lyase (adding hydrogen sulfide) (EC 2.5.1.47, 2.5.1.49), encoded by mpa:MAP_3457 or pfla:Pflav_073950 or mit:OCO_03890 or mpa:MAP_2123.
- Citrate ⇌ Acetate + Oxaloacetate in the cytosol. Citrate Oxaloacetate-Lyase (Forming Acetate From The Pro-S Carboxymethyl Group Of Citrate) (EC 4.1.3.6), encoded by mpa:MAP_3152c or mchi:AN480_13435 or mia:OCU_17620 or mav:MAV_0343.
- 3 H2O + NADP + H2S ⇌ NADPH + 5 H+ + Sulfite in the cytosol. Hydrogen Sulfide Nadp Oxidoreductase, encoded by mmal:CKJ54_08860 or mul:MUL_1474 or salj:SMD11_1042 or dpg:DESPIGER_1696.
- L-Cysteine + O-Succinyl-L-homoserine → Succinate + H+ + Cystathionine in the cytosol. O-Succinylhomoserine (Thiol)-Lyase (EC 2.5.1.48), encoded by mmal:CKJ54_05395.
- L-Serine + Homocysteine ⇌ H2O + Cystathionine in the cytosol. L-Serine hydro-lyase (adding homocysteine) (EC 4.2.1.22), no gene assigned.
- NADP + 6-O-phosphonato-alpha-D-glucopyranose ⇌ NADPH + H+ + 6-phospho-D-glucono-1-5-lactone in the cytosol. Glucose 6-Phosphate Dehydrogenase (G6P-A) (EC 1.1.1.49), encoded by mkn:MKAN_07915 or mid:MIP_03551 or mmm:W7S_15960 or mid:MIP_01845.
- Cyanoglycoside + H2O ⇌ Cyanohydrin + D-Glucose in the cytosol. Cyanoglycoside glucohydrolase (EC 3.2.1.21), encoded by mfol:DXT68_14260 or lxy:O159_27230 or mchi:AN480_25510 or psei:GCE65_08370.
- ATP + N-Acetyl-beta-D-glucosamine ⇌ 2-acetamido-2-deoxy-1-O-phosphonato-alpha-D-glucopyranose + ADP + H+ in the cytosol. ATP:N-acetyl-D-glucosamine 1-phosphotransferase (EC 2.7.1.162), encoded by mro:MROS_1678.
- Sorbitol + NADP ⇌ L-Sorbose + NADPH + H+ in the cytosol. D-glucitol:NADP+ oxidoreductase (EC 1.1.1.289), encoded by mid:MIP_03640.
- 8'-Apo-beta-caroten-8'-al + O2 → (2E,4E,6E)-2,6-Dimethylocta-2,4,6-trienedial + Retinal in the cytosol. All-Trans-8'-Apo-Beta-Carotenal:Oxygen 15,15'-Oxidoreductase (Bond-Cleaving) (EC 1.13.11.75, 1.14.99.41), encoded by oxy:HCG48_17355 or calt:Cal6303_3874.
- (R)-3-Hydroxyacyl-CoA ⇌ trans-2-Enoyl-CoA + H2O in the cytosol. (3R)-3-hydroxyacyl-CoA hydro-lyase (EC 4.2.1.119), encoded by naj:B1756_11370 or htu:Htur_2338 or nas:GCU68_16465 or nmg:Nmag_3411 or pcay:FRD00_09620.
- tRNA with a 3' cytidine + CTP ⇌ tRNA with a 3' CC + PPi + H+ in the cytosol. CTP:tRNA cytidylyltransferase (EC 2.7.7.72), encoded by chu:CHU_2535.
- tRNA with a 3' CC + ATP ⇌ tRNA with a 3' CCA end + PPi + H+ in the cytosol. ATP:tRNA adenylyltransferase (EC 2.7.7.72), encoded by chu:CHU_2535.
- H2O + NAD + UDP-glucose → NADH + 4 H+ + UDPglucuronate in the cytosol. Udp Glucose Nad 6 Oxidoreductase, encoded by mao:MAP4_0531 or mpa:MAP_3825 or mshg:MSG_04023 or mmal:CKJ54_14240.
- Se-Adenosylselenohomocysteine + H2O ⇌ Selenohomocysteine + Adenosine in the cytosol. Se-Adenosylselenohomocysteine hydrolase (EC 3.3.1.1), encoded by mit:OCO_40700 or osp:Odosp_1429.
- L-Serine + Selenohomocysteine ⇌ Selenocystathionine + H2O in the cytosol. L-Serine hydro-lyase (adding homocysteine) (EC 4.2.1.22), encoded by mpa:MAP_1024.
- Selenocystathionine + H2O ⇌ Selenocysteine + NH3 + 2-Oxobutyrate in the cytosol. Selenocystathionine Lysteine-lyase (deaminating) (EC 4.4.1.1), encoded by mav:MAV_3867.
- O2 + L-Malate → H2O2 + Oxaloacetate in the cytosol. Malate Oxidase (EC 1.1.3.3), encoded by mpa:MAP_2921c or mmal:CKJ54_16625.
- 2-Dehydro-D-galactonate + NADP ⇌ 2,5-diketo-D-gluconate + NADPH + H+ in the cytosol. 2-dehydro-L-idonate:NADP+ 5-oxidoreductase (EC 1.1.1.274), encoded by mid:MIP_01582 or mavi:RC58_03900.
- Starch ⇌ Dextrin in the cytosol. Alpha-Amylase, Amy3, Putative / 1,4-Alpha-D-Glucan Glucanohydrolase, Putative (EC 3.2.1.1), encoded by myo:OEM_50350.
- [Protein]-L-serine + UDP-N-acetylglucosamine ⇌ [Protein]-3-O-(N-acetyl-D-glucosaminyl)-L-serine + UDP in the cytosol. UDP-N-acetyl-D-glucosamine:protein-O-beta-N-acetyl-D-glucosaminyl transferase (EC 2.4.1.255), encoded by prm:EW15_0049 or bpdz:BBN53_08670 or mrm:A7982_07195.
- Purine + Ribose 1-phosphate → Nebularine + Phosphate in the cytosol. Purine-Nucleoside:Phosphate Ribosyltransferase (EC 2.4.2.1), encoded by mpa:MAP_3429.
- 1,3-Bisphospho-D-glycerate + H2O → Phosphate + H+ + 3-Phosphoglycerate in the cytosol. Acylphosphatase (EC 3.6.1.7), encoded by mpa:MAP_2991c or pecq:AD017_30410.
- NADPH + 5 H+ + Geranylgeranyl diphosphate ⇌ NADP + Phytyl diphosphate in the cytosol. Geranylgeranyl Reductase, encoded by metr:BSY238_2473.
- NADH + H+ + Oxidized glutathione ⇌ NAD + 2 GSH in the cytosol. glutathione-disulfide reductase (EC 1.8.1.7), encoded by mzh:Mzhil_1631.
- NADPH + 4 H+ + L-methylmalonyl-CoA + Acyl-CoA ⇌ Multi-methyl-branched acyl-CoA + H2O + NADP + CoA + CO2 in the cytosol. Acyl-CoA:methylmalonyl-CoA C-acyltransferase (decarboxylating, oxoacyl- and enoyl-reducing) (EC 2.3.1.111), encoded by mcx:BN42_21046 or mchi:AN480_07195 or mbb:BCG_1243 or mfj:MFLOJ_16850.
- H+ + 5 PRPP + 3 Quinolinate → 13 CO + 6 PPi + 3 Nicotinate ribonucleotide in the cytosol. Nicotinate Nucleotide Pyrophosphate Phosphoribosyltransferase Carboxylating, encoded by mid:MIP_04478.
- Plastoquinol-9 + 2 Oxidized plastocyanin ⇌ Plastoquinone A + 2 Reduced plastocyanin + 2 H+ in the cytosol. Plastoquinol:oxidized-plastocyanin oxidoreductase (EC 1.10.9.1), encoded by mpa:MAP_4218.
- Plastoquinol-1 + 2 Oxidized plastocyanin ⇌ Plastoquinone-1 + 2 H+ + 2 Reduced plastocyanin in the cytosol. Plastoquinol:oxidized-plastocyanin oxidoreductase (EC 1.10.9.1), encoded by mpa:MAP_4218.
- D-Glc-beta-(1->4)-Glc-alpha-1-diphospho-ditrans,octacis-undecaprenol + GDP-mannose ⇌ D-Man-alpha-(1->3)-D-Glc-beta-(1->4)-D-Glc-alpha-1-diphospho-ditrans,octacis-undecaprenol + GDP in the cytosol. GDP-mannose:D-Glc-beta-(1->4)-Glc-alpha-1-diphospho-ditrans,octacis-undecaprenol 3-alpha-mannosyltransferase (EC 2.4.1.252), encoded by sjp:SJA_C2-01960.
- Citrate ⇌ Isocitrate in the cytosol. Aconitate Hydratase, Glyoxysome (EC 4.2.1.3), encoded by mfj:MFLOJ_11140.
- 4-Carboxy-4-hydroxy-2-oxoadipate ⇌ 4-Carboxy-2-oxo-3-hexenedioate + H2O in the cytosol. 4-Carboxy-4-hydroxy-2-oxoadipate hydro-lyase (EC 4.2.1.80), encoded by mit:OCO_05350.
- (2Z,6Z,10Z,14Z,18Z,22Z,26Z,30Z,34E,38E)-3,7,11,15,19,23,27,31,35,39,43-undecamethyltetratetraconta-2,6,10,14,18,22,26,30,34,38,42-undecaen-1-yl phosphate + UDP-glucose ⇌ alpha-D-Glucopyranosyl-diphospho-ditrans,octacis-undecaprenol + UMP in the cytosol. UDP-glucose:ditrans,octacis-undecaprenyl-phosphate glucose phosphotransferase (EC 2.7.8.31), encoded by xca:xcc-b100_1714.
- 14 Farnesylfarnesylgeraniol + 37 1-4-Dihydroxy-2-naphthoate ⇌ 27 CO2 + 14 PPi + 135 H+ + 47 2dmmq7 in the cytosol. R05617_c, encoded by mmal:CKJ54_21425.
- 4a-Hydroxytetrahydrobiopterin ⇌ Dihydrobiopterin + H2O in the cytosol. 4a-hydroxytetrahydrobiopterin hydro-lyase (EC 4.2.1.96), encoded by mhad:B586_07355.
- H2O + ATP + Selenomethionine ⇌ Se-Adenosylselenomethionine + Phosphate + PPi + H+ in the cytosol. Atp:L-Selenomethione S-Adenosyltransferase (EC 2.5.1.6), encoded by mjd:JDM601_2302.
- H2O + L-methylmalonyl-CoA → CoA + H+ + Methylmalonate in the cytosol. rxn02425, encoded by led:BBK82_37830.
- dGTP + Deoxycytidine ⇌ ADP + H+ + dCMP in the cytosol. Deoxycytidine kinase (EC 2.7.1.74), no gene assigned.
- 1,2-Diacyl-sn-glycerol dihexadecanoyl + ATP ⇌ 1,2-dihexadecanoyl-sn-glycerol 3-phosphate + ADP in the cytosol. diacylglycerol kinase (n-C16:0) (EC 2.7.1.107), no gene assigned.
- H2O + 1,2-dihexadecanoyl-sn-glycerol 3-phosphate ⇌ H+ + Palmitate + 2-hexadecanoyl-sn-glycerol 3-phosphate in the cytosol. Phospholipase A1 (phosphatidate, n-C16:0) (periplasm) (EC 3.1.1.32), no gene assigned.
- 2-hexadecanoyl-sn-glycerol 3-phosphate + H2O ⇌ 2 H+ + Glycerol-3-phosphate + Palmitate in the cytosol. Lysophospholipase L2 (2-acylglycerophosphotidate, n-C16:0) (EC 3.1.1.5), no gene assigned.
- Glycerol-3-phosphate + Myristoyl-CoA ⇌ 1-tetradecanoyl-sn-glycerol 3-phosphate + CoA in the cytosol. myristoyl-glycerol-3-phosphate O-acyltransferase (EC 2.3.1.15), no gene assigned.
- H+ + Myristoyl-CoA + 1-tetradecanoyl-sn-glycerol 3-phosphate ⇌ CoA + 1,2-ditetradecanoyl-sn-glycerol 3-phosphate in the cytosol. myristoyl-1-acylglycerol-3-phosphate O-acyltransferase (EC 2.3.1.51), no gene assigned.
- CDP-1,2-ditetradecanoylglycerol + H2O ⇌ 1,2-ditetradecanoyl-sn-glycerol 3-phosphate + CMP + H+ in the cytosol. CDP-Diacylglycerol pyrophostatase (n-C14:0) (EC 3.6.1.26), no gene assigned.
- 1,2-Diacyl-sn-glycerol ditetradecanoyl + ATP ⇌ ADP + 1,2-ditetradecanoyl-sn-glycerol 3-phosphate in the cytosol. diacylglycerol kinase (n-C14:0) (EC 2.7.1.107), no gene assigned.
- CDP-1,2-dihexadecanoylglycerol + Glycerol-3-phosphate ⇌ Phosphatidylglycerophosphate dihexadecanoyl + CMP in the cytosol. Phosphatidylglycerol synthase (n-C16:0) (EC 2.7.8.5), no gene assigned.
- 0.005 Phosphatidylglycerophosphate ditetradecanoyl + 0.005 Diglucosyl-1,2 dimyristoylglycerol + 0.005 Monoglucosyl-1,2 dimyristoylglycerol + 0.005 Phosphatidylglycerophosphate dihexadecanoyl + 0.005 Phosphatidylglycerol dioctadecanoyl + 0.005 Diglucosyl-1,2 dipalmitoylglycerol + 0.005 Monoglucosyl-1,2 dipalmitoylglycerol → Lipid in the cytosol. Lipid composition, no gene assigned.
- CDP-1,2-ditetradecanoylglycerol + Glycerol-3-phosphate ⇌ CMP + Phosphatidylglycerophosphate ditetradecanoyl in the cytosol. Phosphatidylglycerol synthase (n-C14:0) (EC 2.7.8.5), no gene assigned.
- 7 H2O + ATP + 7 NAD + 8 CoA + Palmitate + 7 Ubiquinone-8 ⇌ 7 NADH + PPi + AMP + 8 Acetyl-CoA + 8 H+ + 7 Ubiquinol-8 in the cytosol. Fatty acid oxidation (hexadecanoate:ubiquinone), no gene assigned.
- Acetyl-CoA + Carboxybiotin-carboxyl-carrier protein ⇌ Malonyl-CoA + Holo-[carboxylase] in the cytosol. Acetyl-Coa Carboxylase (Biotin-Dependent) (EC 6.4.1.2), encoded by mmal:CKJ54_09715 or dku:Desku_1654.
- ATP + H2CO3 + Holo-[carboxylase] ⇌ Carboxybiotin-carboxyl-carrier protein + ADP + Phosphate + H+ in the cytosol. biotin carboxylase (EC 6.3.4.14), encoded by mchi:AN480_08555 or mchi:AN480_21635.
- L-2-Amino-4-(hydroxymethylphosphinyl)butanoate + Acetyl-CoA ⇌ N-Acetylphinothricin + CoA + H+ in the cytosol. acetyl-CoA:phosphinothricin N-acetyltransferase (EC 2.3.1.183), encoded by sxi:SXIM_43020.
- 8 H2O + 8 NAD + NADPH + 8 O2 + 8 CoA + Octadecenoyl-CoA ⇌ 8 NADH + NADP + 9 Acetyl-CoA + 8 H2O2 + 8 H+ in the cytosol. Fatty acid oxidation (double bond on even num. carbon), peroxisomal, no gene assigned.
- 0.005 BIOT + 0.005 PAN + 0.005 Pyridoxol + 0.005 Folate + 0.005 Nicotinamide + 0.005 ABEE + 0.005 Riboflavin + 0.005 Thiamin + 0.005 Co2+ + 0.005 Mn2+ + 0.005 Mg + 0.005 Na+ + 0.005 Ca2+ + 0.005 Fe2+ + 0.005 K+ + 0.005 Cl- + 0.005 Acetyl-CoA + 0.0005 CoA + 0.0005 FAD + 0.005 NAD + 0.005 NADH + 0.005 NADP + 0.005 NADPH + 0.005 ATP + 0.005 ADP + 0.5 Phosphate + 0.005 PPi + 0.005 GTP + 0.005 GDP → Cofactor Pool in the cytosol. Cofactor Pool, no gene assigned.
- CDP-1,2-dihexadecanoylglycerol + H2O ⇌ CMP + H+ + 1,2-dihexadecanoyl-sn-glycerol 3-phosphate in the cytosol. CDP-Diacylglycerol pyrophostatase (n-C16:0) (EC 3.6.1.26), no gene assigned.
- dATP + 0.5 dCTP + TTP + 0.5 dGTP + 4 ATP + H2O → DNA replication + 4 ADP + 4 Phosphate + PPi in the cytosol. DNA replication, no gene assigned.
- strcoa + NADPH + O2 + 2 H+ ⇌ Octadecenoyl-CoA + 2 H2O + NADP in the cytosol. stearoyl-CoA desaturase (n-C18:0CoA -> n-C18:1CoA), no gene assigned.
- Undecaprenyl-diphospho-N-acetylmuramoyl-(N-acetylglucosamine)-L-alanyl-gamma-D-glutamyl-L-lysyl-D-alanyl-D-alanine + Undecaprenyl-diphospho-N-acetylmuramoyl--N-acetylglucosamine-L-ala-D-glu-meso-2-6-diaminopimeloyl-D-ala-D-ala + 4 ATP + H2O → generic peptidoglycan (mass) + Bactoprenyl diphosphate + 0.5 D-Alanine + 4 ADP + 4 Phosphate in the cytosol. Peptidoglycan synthesis, no gene assigned.
- 0.05 Teichoic acid + 1.5 generic peptidoglycan (mass) → Cell Wall polymer in the cytosol. Gram positive cell wall biosynthesis, no gene assigned.
- 1-octadecanoyl-sn-glycerol 3-phosphate + H+ + strcoa ⇌ 1,2-dioctadecanoyl-sn-glycerol 3-phosphate + CoA in the cytosol. stearoyl-1-acylglycerol-3-phosphate O-acyltransferase (EC 2.3.1.51), no gene assigned.
- cardiolipin tetraoctadecanoyl + H2O ⇌ 1,2-dioctadecanoyl-sn-glycerol 3-phosphate + Phosphatidylglycerol dioctadecanoyl in the cytosol. cardiolipin hydrolase (periplasm, n-C18:0), no gene assigned.
- 2 Phosphatidylglycerol dioctadecanoyl ⇌ cardiolipin tetraoctadecanoyl + Glycerol in the cytosol. cardiolipin synthase (periplasmic, n-C18:0), no gene assigned.
- H2O [extracellular] + ATP [cytosol] + 2 K+ [extracellular] + 3 Na+ [extracellular] ⇌ 2 K+ [cytosol] + 3 Na+ [cytosol] + ADP [cytosol] + Phosphate [cytosol] + H+ [cytosol]. Sodium Pump (EC 3.6.3.9, 7.2.2.l), no gene assigned.
- 3 S-Adenosyl-L-methionine + Glycine ⇌ 3 S-Adenosyl-homocysteine + 3 H+ + BET in the cytosol. Glycine/Sarcosine/Dimethylglycine N-Methyltransferase (EC 2.1.1.162), no gene assigned.
- 0.5 CTP + 0.5 UTP + 2 ATP + 0.5 GTP + H2O → RNA transcription + 2 ADP + 2 Phosphate + PPi in the cytosol. RNA transcription, no gene assigned.
- N-Acetyl-beta-D-mannosaminyl-1,4-N-acetyl-D- glucosaminyldiphosphoundecaprenol + CDPglycerol → CMP + Teichoic acid in the cytosol. Teichoic acid biosynthesis, no gene assigned.
- ATP + Deoxycytidine → H+ + dCMP + dGDP in the cytosol. Deoxycytidine kinase (EC 2.7.1.74), no gene assigned.
- Mevalonic acid + CTP ⇌ H+ + CDP + 5-phosphomevalonate in the cytosol. mevalonate kinase (ctp), no gene assigned.
- UDP-glucose + 1,2-Diacyl-sn-glycerol dihexadecanoyl ⇌ UDP + Monoglucosyl-1,2 dipalmitoylglycerol in the cytosol. palmitoyl-UDP-glucosyltransferase (monoglucosyl), no gene assigned.
- Monoglucosyl-1,2 dipalmitoylglycerol + UDP-glucose ⇌ Diglucosyl-1,2 dipalmitoylglycerol + UDP in the cytosol. palmitoyl-UDP-glucosyltransferase (diglucosyl), no gene assigned.
- UTP + N-Acetyl-D-glucosamine1-phosphate ⇌ PPi + UDP-N-acetyl-D-mannosamine in the cytosol. Utp-Monosaccharide-1-Phosphate Uridylyltransferase (EC 2.7.7.64), no gene assigned.
- NAD + H+ + Fenchyl alcohol ⇌ NADH + (R)-(+)-Citronellal in the cytosol. alcohol dehydrogenase [NAD(P)+] (EC 1.1.1.71), no gene assigned.
- H2O + NAD + (R)-(+)-Citronellal ⇌ NADH + Decanoate in the cytosol. Aldehyde Dehydrogenase [Nad(P)+] (EC 1.2.1.5), no gene assigned.
- UDP-glucose + 1,2-Diacyl-sn-glycerol ditetradecanoyl ⇌ UDP + Monoglucosyl-1,2 dimyristoylglycerol in the cytosol. myristoyl-UDP-glucosyltransferase (monoglucosyl), no gene assigned.
- UDP-glucose + Monoglucosyl-1,2 dimyristoylglycerol ⇌ UDP + Diglucosyl-1,2 dimyristoylglycerol in the cytosol. myristoyl-UDP-glucosyltransferase (diglucosyl), no gene assigned.
- 4 Cytochrome c2+ + O2 + 4 H+ ⇌ 4 Cytochrome c3+ + 2 H2O in the cytosol. Cytochrome C Oxidase (EC 1.7.2.1, 1.9.3.1), encoded by mpa:MAP_3091c or cqf:GBG65_17490 or mshg:MSG_03937 or mmal:CKJ54_10060 or mmal:CKJ54_10095.
- AMP + 2 Cytochrome c3+ + Selenite ⇌ 2 Cytochrome c2+ + Adenylylselenate in the cytosol. AMP,sulfite:(acceptor) oxidoreductase (EC 1.8.99.2), encoded by deo:CAY53_05540 or hals:D7D81_17750.
- H2O + Nitrite + 2 Cytochrome c3+ ⇌ Nitrate + 3 H+ + 2 Cytochrome c2+ in the cytosol. Nitrite:(acceptor) oxidoreductase (EC 1.7.99.4), encoded by gob:Gobs_3054 or afi:Acife_2078.
- Adenylylselenate + ATP ⇌ 3'-Phosphoadenylylselenate + ADP + H+ in the cytosol. ATP:adenylylsulfate 3'-phosphotransferase (EC 2.7.1.25), encoded by gak:X907_0578 or pmob:HG718_01310 or mav:MAV_1437 or rpa:RPA0753 or mmal:CKJ54_05985 or nde:NIDE0411 or bbt:BBta_6984 or rpe:RPE_1761 or srt:Srot_2684.